IMP biosynthesis via de novo pathway in Pterocles gutturalis

Class: Purine metabolism. Proteins placed by automatic annotation (unreviewed entries).

Sub-pathway: 5-amino-1-(5-phospho-D-ribosyl)imidazole from N(2)-formyl-N(1)-(5-phospho-D-ribosyl)glycinamide
Step 2 of 2: phosphoribosylformylglycinamidine cyclo-ligase (EC 6.3.3.1); phosphoribosylamine--glycine ligase (EC 6.3.4.13); phosphoribosylglycinamide formyltransferase 1 (EC 2.1.2.2). Genes: N339_05329 (A0A093BP96)
  2-formamido-N(1)-(5-O-phospho-beta-D-ribosyl)acetamidine + ATP = 5-amino-1-(5-phospho-beta-D-ribosyl)imidazole + ADP + phosphate + H(+) [RHEA:23032]
  5-phospho-beta-D-ribosylamine + glycine + ATP = N(1)-(5-phospho-beta-D-ribosyl)glycinamide + ADP + phosphate + H(+) [RHEA:17453]
  N(1)-(5-phospho-beta-D-ribosyl)glycinamide + (6R)-10-formyltetrahydrofolate = N(2)-formyl-N(1)-(5-phospho-beta-D-ribosyl)glycinamide + (6S)-5,6,7,8-tetrahydrofolate + H(+) [RHEA:15053]

Sub-pathway: IMP from 5-formamido-1-(5-phospho-D-ribosyl)imidazole-4-carboxamide
Step 1 of 1: IMP cyclohydrolase (EC 3.5.4.10); phosphoribosylaminoimidazolecarboxamide formyltransferase (EC 2.1.2.3). Genes: N339_02204 (A0A093C8B9)
  IMP + H2O = 5-formamido-1-(5-phospho-D-ribosyl)imidazole-4-carboxamide [RHEA:18445]
  (6R)-10-formyltetrahydrofolate + 5-amino-1-(5-phospho-beta-D-ribosyl)imidazole-4-carboxamide = 5-formamido-1-(5-phospho-D-ribosyl)imidazole-4-carboxamide + (6S)-5,6,7,8-tetrahydrofolate [RHEA:22192]
  10-formyldihydrofolate + 5-amino-1-(5-phospho-beta-D-ribosyl)imidazole-4-carboxamide = 5-formamido-1-(5-phospho-D-ribosyl)imidazole-4-carboxamide + 7,8-dihydrofolate [RHEA:59144]

Not placed at a step:
Other members. Genes: N339_03141 (A0A093CA74)
